One subsystem of Gut microbiome atlas model msp_0911, a genome-scale metabolic model of unclassified Clostridiales 4 (metagenomic species pangenome msp_0911): 18 reactions.
The model file names no subsystems; reactions are grouped by the subsystem or pathway that their identifiers have in BiGG, VMH, KEGG or MetaCyc, so a group may be only a fragment of its pathway.

1. L-Tyrosine:tRNA(Tyr) ligase (AMP-forming), EC 6.1.1.1
   ATP + H+ + L-Tyrosine + tRNA(Tyr) → PPi + AMP + L-Tyrosyl-tRNA(Tyr)  (cytosol)

2. L-Alanine:tRNA(Ala) ligase (AMP-forming), EC 6.1.1.7
   ATP + L-Alanine + H+ + tRNA(Ala) → PPi + AMP + L-Alanyl-tRNA  (cytosol)

3. L-Arginine:tRNA(Arg) ligase (AMP-forming), EC 6.1.1.19
   ATP + L-Arginine + H+ + tRNA(Arg) → PPi + AMP + L-Arginyl-tRNA  (cytosol)

4. L-Asparagine:tRNA(Asn) ligase (AMP-forming), EC 6.1.1.22
   ATP + H+ + L-Asparagine + tRNA(Asn) → PPi + AMP + Asn-tRNA(Asn)  (cytosol)

5. L-Cysteine:tRNA(Cys) ligase (AMP-forming), EC 6.1.1.16
   ATP + H+ + L-Cysteine + tRNA(Cys) → PPi + AMP + L-Cysteinyl-tRNA(Cys)  (cytosol)

6. L-Glutamine:tRNA(Gln) ligase (AMP-forming), EC 6.1.1.18
   ATP + L-Glutamine + H+ + tRNA(Gln) → PPi + AMP + Gln-tRNA(Gln)  (cytosol)

7. Glycine:tRNA(Gly) ligase (AMP-forming), EC 6.1.1.14
   ATP + Glycine + H+ + tRNA(Gly) → PPi + AMP + Glycyl-tRNA(Gly)  (cytosol)

8. L-Histidine:tRNA(His) ligase (AMP-forming), EC 6.1.1.21
   ATP + H+ + L-Histidine + tRNA(His) → PPi + AMP + L-Histidyl-tRNA(His)  (cytosol)

9. L-Isoleucine:tRNA(Ile) ligase (AMP-forming), EC 6.1.1.5
   ATP + H+ + L-Isoleucine + tRNA(Ile) → PPi + AMP + L-Isoleucyl-tRNA(Ile)  (cytosol)

10. L-Leucine:tRNA(Leu) ligase (AMP-forming), EC 6.1.1.4
   ATP + H+ + L-Leucine + tRNA(Leu) → PPi + AMP + L-Leucyl-tRNA  (cytosol)

11. L-Methionine:tRNAMet ligase (AMP-forming), EC 6.1.1.10
   ATP + L-Methionine + H+ + tRNA(Met) → PPi + AMP + L-Methionyl-tRNA  (cytosol)

12. L-Phenylalanine:tRNA(Ala) ligase (AMP-forming), EC 6.1.1.20
   ATP + L-Phenylalanine + H+ + tRNA(Phe) → PPi + AMP + L-Phenylalanyl-tRNA(Phe)  (cytosol)

13. L-Proline:tRNA(Pro) ligase (AMP-forming), EC 6.1.1.15
   ATP + H+ + L-Proline + tRNA(Pro) → PPi + AMP + L-Prolyl-tRNA(Pro)  (cytosol)

14. L-Serine:tRNA(Ser) ligase (AMP-forming), EC 6.1.1.11
   ATP + L-Serine + tRNA(Ser) → PPi + AMP + L-Seryl-tRNA(Ser)  (cytosol)

15. L-Threonine:tRNA(Thr) ligase (AMP-forming), EC 6.1.1.3
   ATP + L-Threonine + tRNA(Thr) → PPi + AMP + L-Threonyl-tRNA(Thr)  (cytosol)

16. L-Tryptophan -tRNA(Trp) ligase (AMP-forming), EC 6.1.1.2
   ATP + L-Tryptophan + H+ + tRNA(Trp) → PPi + AMP + L-Tryptophanyl-tRNA(Trp)  (cytosol)

17. L-Valine:tRNAVal ligase (AMP-forming), EC 6.1.1.9
   ATP + H+ + L-Valine + tRNA(Val) → PPi + AMP + L-Valyl-tRNA(Val)  (cytosol)

18. L-Aspartate:tRNA(Asp) ligase (AMP-forming), EC 6.1.1.12, 6.1.1.23
   ATP + L-Aspartate + H+ + tRNA(Asp) → PPi + AMP + L-Aspartyl-tRNA(Asp)  (cytosol)

Subsystem: Aminoacyl-tRNA biosynthesis